Energy Metabolism in Clostridium glycyrrhizinilyticum JCM 13369
Subsystem of EMBL GEMs Clostridium glycyrrhizinilyticum JCM 13369, a genome-scale metabolic model of Clostridium glycyrrhizinilyticum JCM 13369. It holds 5 reactions and 6 genes.
The model file names no subsystems; reactions are grouped by the subsystem or pathway that their identifiers have in BiGG, VMH, KEGG or MetaCyc, so a group may be only a fragment of its pathway.

1. Quinon:iron(III) oxidoreductase
   2 Fe3+ [extracellular space] + Ubiquinol [cytosol] -> 2 Fe2+ [extracellular space] + 2 H+ [extracellular space] + Ubiquinone [cytosol]

2. NADH dehydrogenase
   3 H+ [cytosol] + NADH [cytosol] + Ubiquinone [cytosol] -> NAD+ [cytosol] + 2 H+ [extracellular space] + Ubiquinol [cytosol]
   Genes: ACZ42O_RS06360 [WP_054703243_1]

3. Succinate dehydrogenase cytochrome b
   FADH2 + Ubiquinone -> FAD + Ubiquinol  (cytosol)
   Genes: ACZ42O_RS10790 [WP_054705260_1] or ACZ42O_RS10730 [WP_054705283_1]

4. Rubredoxin oxidoreductase
   NADH + 2 Rubredoxin oxidized -> H+ + NAD+ + 2 Rubredoxin reduced  (cytosol)
   Genes: rd [WP_009267923_1] and ACZ42O_RS04845 [WP_054704013_1]

5. Rubredoxin oxygen reductase
   4 H+ + O2 + 4 Rubredoxin reduced -> 2 H2O + 4 Rubredoxin oxidized  (cytosol)
   Genes: rd [WP_009267923_1] and ACZ42O_RS10210 [WP_054703028_1]

Genes: ACZ42O_RS06360, rd, ACZ42O_RS04845, ACZ42O_RS10210, ACZ42O_RS10790, ACZ42O_RS10730